Organism: Acer truncatum
Source: MapMan bin assignment (PLAZA 5.0)

Genes assigned to this bin (1):
- Atru.chr5.2925

MapMan bin: Secondary metabolism > terpenoids > methylerythritol phosphate (MEP) pathway > 4-hydroxy-3-methylbut-2-enyl diphosphate reductase
Identifier: 9.1.2.8
Parent bin: Secondary metabolism > terpenoids > methylerythritol phosphate (MEP) pathway
